A KEGG organism pathway
Organism: Hermetia illucens (black soldier fly) (Eukaryotes > Animals > Insects > Diptera)
Genes are placed on KEGG's reference pathway by orthology. The organism may not use every step.

Reaction sequence 1:
(1) Ethanolamine => Ethanolamine phosphate. ATP + Ethanolamine <=> ADP + Ethanolamine phosphate (R01468, EC 2.7.1.82). Catalysed by ethanolamine kinase: eas (119656684).
(2) Ethanolamine phosphate => CDP-ethanolamine. CTP + Ethanolamine phosphate <=> Diphosphate + CDP-ethanolamine (R02038, EC 2.7.7.14). Catalysed by ethanolamine-phosphate cytidylyltransferase: Pect (119651228).
(3) CDP-ethanolamine => Phosphatidylethanolamine. CDP-ethanolamine + 1,2-Diacyl-sn-glycerol <=> CMP + Phosphatidylethanolamine (R02057, EC 2.7.8.1). Catalysed by ethanolaminephosphotransferase: 119652772, bbc (119653478), 119658215.

Reaction sequence 2 (genes listed for only part of it):
(1) Phosphatidate => CDP-diacylglycerol. CTP + Phosphatidate <=> Diphosphate + CDP-diacylglycerol (R01799, EC 2.7.7.41). Catalysed by phosphatidate cytidylyltransferase: Cds (119648228).
(2) CDP-diacylglycerol => Phosphatidylserine. Reaction R01800. No gene is listed for this step.
(3) Phosphatidylserine => Phosphatidylethanolamine. Phosphatidylserine <=> Phosphatidylethanolamine + CO2 (R02055, EC 4.1.1.65). Catalysed by phosphatidylserine decarboxylase: Pisd (119658943).

Further reactions:
Choline phosphate => CDP-choline. CTP + Choline phosphate <=> Diphosphate + CDP-choline (R01890, EC 2.7.7.15). Catalysed by choline-phosphate cytidylyltransferase: Pcyt2 (119647711).
Choline => Acetylcholine. Acetyl-CoA + Choline <=> CoA + Acetylcholine (R01023, EC 2.3.1.6). Catalysed by choline O-acetyltransferase: ChAT (119658483).
Acetylcholine => Choline. Acetylcholine + H2O <=> Choline + Acetate (R01026, EC 3.1.1.7). Catalysed by acetylcholinesterase: 119651295, 119660564.
Phosphatidylcholine => Phosphatidate. Phosphatidylcholine + H2O <=> Phosphatidate + Choline (R01310, EC 3.1.4.4). Catalysed by phospholipase D1/2: Pld (119656008); phospholipase D3/4: 119657648.
Phosphatidate => 1,2-Diacyl-sn-glycerol. Phosphatidate + H2O <=> 1,2-Diacyl-sn-glycerol + Orthophosphate (R02239, EC 3.1.3.4). Catalysed by phospholipid phosphatase: 119660465; phosphatidate phosphatase LPIN: Lpin (119660368); diacylglycerol diphosphate phosphatase / phosphatidate phosphatase: 119655146, 119659299.
1,2-Diacyl-sn-glycerol => Phosphatidate. ATP + 1,2-Diacyl-sn-glycerol <=> ADP + Phosphatidate (R02240, EC 2.7.1.107). Catalysed by diacylglycerol kinase (ATP): Dgkepsilon (119647141), 119653217, rdgA (119656792), 119659606, Dgk (119661393).
Phosphatidylcholine => 1-Acyl-sn-glycero-3-phosphocholine. Phosphatidylcholine + H2O <=> 1-Acyl-sn-glycero-3-phosphocholine + Fatty acid (R01315, EC 3.1.1.4). Catalysed by secretory phospholipase A2: 119654587, 119654637; calcium-independent phospholipase A2: iPLA2-VIA (119648196).
1-Acyl-sn-glycero-3-phosphocholine => Phosphatidylcholine. Acyl-CoA + 1-Acyl-sn-glycero-3-phosphocholine <=> CoA + Phosphatidylcholine (R01318, EC 2.3.1.23). Catalysed by lysophosphatidylcholine acyltransferase / lyso-PAF acetyltransferase: LPCAT (119656764); lysophospholipid acyltransferase 5: nes (119660887).
1-Acyl-sn-glycero-3-phosphocholine => sn-Glycero-3-phosphocholine. 1-Acyl-sn-glycero-3-phosphocholine + H2O <=> sn-Glycero-3-phosphocholine + Fatty acid (R02746, EC 3.1.1.5). Catalysed by lysophospholipase III: 119646419; lysophospholipid hydrolase: sws (119656885).
sn-Glycero-3-phosphocholine => sn-Glycerol 3-phosphate + Choline. sn-Glycero-3-phosphocholine + H2O <=> Choline + sn-Glycerol 3-phosphate (R01030, EC 3.1.4.2). Catalysed by glycerophosphocholine phosphodiesterase GPCPD1: 119648817.
sn-Glycerol 3-phosphate <=> Glycerone phosphate. sn-Glycerol 3-phosphate + NAD+ <=> Glycerone phosphate + NADH + H+ (R00842, EC 1.1.1.8). Catalysed by glycerol-3-phosphate dehydrogenase (NAD+): Gpdh1 (119657746).
Glycerone phosphate => Acylglycerone phosphate. Acyl-CoA + Glycerone phosphate <=> CoA + Acylglycerone phosphate (R01013, EC 2.3.1.42). Catalysed by glyceronephosphate O-acyltransferase: Dhap-at (119659062).
1-Acyl-sn-glycerol 3-phosphate => Phosphatidate. Phosphatidate + CoA <=> 1-Acyl-sn-glycerol 3-phosphate + Acyl-CoA (R02241, EC 2.3.1.51). Catalysed by lysophosphatidate acyltransferase: Agpat1 (119653827); lysophosphatidic acid acyltransferase / lysophosphatidylinositol acyltransferase: 119648790.
sn-Glycerol 3-phosphate <=> Glycerone phosphate. sn-Glycerol 3-phosphate + FAD <=> Glycerone phosphate + FADH2 (R00848, EC 1.1.5.3). Catalysed by glycerol-3-phosphate dehydrogenase: Gpo1 (119654345).
sn-Glycerol 3-phosphate => 1-Acyl-sn-glycerol 3-phosphate. sn-Glycerol 3-phosphate + Acyl-CoA <=> 1-Acyl-sn-glycerol 3-phosphate + CoA (R00851, EC 2.3.1.15). Catalysed by glycerol-3-phosphate O-acyltransferase 1/2: mino (119650753); glycerol-3-phosphate O-acyltransferase 3/4: Gpat4 (119653456).
Phosphatidylcholine => Phosphatidylserine. Phosphatidylcholine + L-Serine <=> Phosphatidylserine + Choline (R07377). Catalysed by phosphatidylserine synthase 1: l(3)77CDf (119647831).
2-Acyl-sn-glycero-3-phosphocholine => sn-Glycero-3-phosphocholine. 2-Acyl-sn-glycero-3-phosphocholine + H2O <=> sn-Glycero-3-phosphocholine + Fatty acid (R02747, EC 3.1.1.5). Catalysed by lysophospholipase II: Apt1 (119648158); lysophospholipid hydrolase: sws.
Phosphatidylethanolamine => Phosphatidate. Phosphatidylethanolamine + H2O <=> Ethanolamine + Phosphatidate (R02051, EC 3.1.4.4). Catalysed by phospholipase D1/2: Pld; phospholipase D3/4: 119657648.
Phosphatidylethanolamine => Ethanolamine phosphate + 1,2-Diacyl-sn-glycerol. Phosphatidylethanolamine + H2O <=> 1,2-Diacyl-sn-glycerol + Ethanolamine phosphate (R02052, EC 3.1.4.62). Catalysed by sphingomyelin synthase / ceramide phosphoethanolamine synthase / phosphatidylethanolamine phospholipase C: 119650646; ceramide phosphoethanolamine synthase / phosphatidylethanolamine phospholipase C: 119647932.
Ethanolamine phosphate => Acetaldehyde. Ethanolamine phosphate + H2O <=> Acetaldehyde + Ammonia + Orthophosphate (R00748, EC 4.2.3.2). Catalysed by ethanolamine-phosphate phospho-lyase: 119657200.
Phosphatidylethanolamine => 1-Acyl-sn-glycero-3-phosphoethanolamine. Phosphatidylethanolamine + H2O <=> 1-Acyl-sn-glycero-3-phosphoethanolamine + Fatty acid (R02053, EC 3.1.1.4). Catalysed by secretory phospholipase A2: 119654587, 119654637; calcium-independent phospholipase A2: iPLA2-VIA.
1-Acyl-sn-glycero-3-phosphoethanolamine => sn-Glycero-3-phosphoethanolamine. 1-Acyl-sn-glycero-3-phosphoethanolamine + H2O <=> Fatty acid + sn-Glycero-3-phosphoethanolamine (R03416, EC 3.1.1.5). Catalysed by lysophospholipid hydrolase: sws.
sn-Glycero-3-phosphoethanolamine => Ethanolamine + sn-Glycerol 3-phosphate. sn-Glycero-3-phosphoethanolamine + H2O <=> Ethanolamine + sn-Glycerol 3-phosphate (R01470, EC 3.1.4.2). Catalysed by glycerophosphocholine phosphodiesterase GPCPD1: 119648817.
1-Acyl-sn-glycero-3-phosphoethanolamine => Phosphatidylethanolamine. Phosphatidylethanolamine + CoA <=> 1-Acyl-sn-glycero-3-phosphoethanolamine + Acyl-CoA (R04480, EC 2.3.1.23). Catalysed by lysophospholipid acyltransferase 5: nes.
2-Acyl-sn-glycero-3-phosphoethanolamine => sn-Glycero-3-phosphoethanolamine. 2-Acyl-sn-glycero-3-phosphoethanolamine + H2O <=> Fatty acid + sn-Glycero-3-phosphoethanolamine (R03417, EC 3.1.1.5). Catalysed by lysophospholipase II: Apt1; lysophospholipid hydrolase: sws.
CDP-diacylglycerol => Phosphatidylglycerophosphate. CDP-diacylglycerol + sn-Glycerol 3-phosphate <=> CMP + Phosphatidylglycerophosphate (R01801, EC 2.7.8.5). Catalysed by CDP-diacylglycerol---glycerol-3-phosphate 3-phosphatidyltransferase: PGS1 (119652411).
CDP-diacylglycerol + Phosphatidylglycerol => Cardiolipin. Phosphatidylglycerol + CDP-diacylglycerol <=> Cardiolipin + CMP (R02030, EC 2.7.8.41). Catalysed by cardiolipin synthase (CMP-forming): CLS (119652843).
Monolysocardiolipin => Cardiolipin. Acyl-CoA + Monolysocardiolipin <=> CoA + Cardiolipin (R09037, EC 2.3.1.-). Catalysed by monolysocardiolipin acyltransferase: Taz (119651222).
CDP-diacylglycerol => 1-Phosphatidyl-D-myo-inositol. CDP-diacylglycerol + myo-Inositol <=> CMP + 1-Phosphatidyl-D-myo-inositol (R01802, EC 2.7.8.11). Catalysed by CDP-diacylglycerol--inositol 3-phosphatidyltransferase: Pis (119655309).
1-Acylglycerophosphoinositol => 1-Phosphatidyl-D-myo-inositol. Acyl-CoA + 1-Acylglycerophosphoinositol <=> CoA + 1-Phosphatidyl-D-myo-inositol (R09034, EC 2.3.1.-). Catalysed by lysophospholipid acyltransferase 7: frj (119651246); lysophosphatidic acid acyltransferase / lysophosphatidylinositol acyltransferase: 119648790.
1-Acyl-sn-glycero-3-phosphoserine => Phosphatidylserine. Acyl-CoA + 1-Acyl-sn-glycero-3-phosphoserine <=> CoA + Phosphatidylserine (R09035, EC 2.3.1.-). Catalysed by lysophospholipid acyltransferase 5: nes.
1-Acyl-sn-glycero-3-phosphoglycerol => Phosphatidylglycerol. Acyl-CoA + 1-Acyl-sn-glycero-3-phosphoglycerol <=> CoA + Phosphatidylglycerol (R09036, EC 2.3.1.-). Catalysed by lysophosphatidylcholine acyltransferase / lyso-PAF acetyltransferase: LPCAT; lysophosphatidylglycerol acyltransferase 1: 119655243.

The pathway described above: Glycerophospholipid metabolism - Hermetia illucens (black soldier fly)
KEGG pathway his00564
Class: Metabolism > Lipid metabolism

Modules complete in this genome:
Phosphatidylethanolamine (PE) biosynthesis, ethanolamine => PE (M00092)
